Organism: Francisella opportunistica. Proteins placed by automatic annotation (unreviewed entries).

Sub-pathway: protoheme from protoporphyrin-IX
Step 1 of 1: protoporphyrin ferrochelatase (EC 4.98.1.1); coproporphyrin ferrochelatase (EC 4.99.1.9). Genes: hemH (CGC43_05355, A0A345JRU9)
  heme b + 2 H(+) = protoporphyrin IX + Fe(2+) [RHEA:22584]
  Fe-coproporphyrin III + 2 H(+) = coproporphyrin III + Fe(2+) [RHEA:49572]

Pathway: protoheme biosynthesis (porphyrin-containing compound metabolism) in Francisella opportunistica.
